Menaquinone biosynthesis in Barnesiella viscericola DSM 18177 C46

Genome GCF_000512915.1 (Bacteroidota); 8 of 12 orthologous groups present.

- MenF, Isochorismate synthase (COG1169; EC 5.4.4.2): BARVI_RS12435 (WP_084547067.1, 364 aa)
- MenD, 2-succinyl-5-enolpyruvyl-6-hydroxy-3-cyclohexene-1-carboxylate synthase (COG1165; EC 2.2.1.9): BARVI_RS12440 (WP_025279509.1, 561 aa)
- MenH, 2-succinyl-6-hydroxy-2,4-cyclohexadiene-1-carboxylate synthase (COG0596; EC 4.2.99.20): BARVI_RS05005 (WP_025278181.1, 259 aa)
- MenE/FadK, O-succinylbenzoic acid-CoA ligase (COG0318; EC 6.2.1.26): BARVI_RS12455 (WP_025279512.1, 339 aa)
- MenB, 1,4-dihydroxy-2-naphthoyl-CoA synthase (COG0447; EC 4.1.3.36): BARVI_RS12445 (WP_025279510.1, 274 aa)
- FadM, 1,4-dihydroxy-2-naphthoyl-CoA hydrolase (COG0824; EC 3.1.2.28): BARVI_RS06885 (WP_025278523.1, 147 aa), BARVI_RS10850 (WP_025279265.1, 133 aa)
- MenA, 1,4-dihydroxy-2-naphthoate polyprenyltransferase (COG1575; EC 2.5.1.74): BARVI_RS03500 (WP_025277898.1, 295 aa)
- MtnN, Futalosine hydrolase (COG0775; EC 3.2.2.26): BARVI_RS01035 (WP_025277433.1, 259 aa), BARVI_RS02475 (WP_025277709.1, 616 aa), BARVI_RS05700 (WP_025278315.1, 227 aa)
Not found in this genome: MenC (COG1441), MqnA (COG1427), Add (COG1816), MqnD (COG2107)
